L-lysine degradation via saccharopine pathway in Kordia antarctica

Class: Amino-acid degradation. Proteins placed by automatic annotation (unreviewed entries).

Sub-pathway: glutaryl-CoA from L-lysine
Step 6 of 6: dihydrolipoyllysine-residue succinyltransferase (EC 2.3.1.61). Genes: sucB (IMCC3317_34680, A0A7L4ZMY1)
  N(6)-[(R)-dihydrolipoyl]-L-lysyl-[protein] + succinyl-CoA = N(6)-[(R)-S(8)-succinyldihydrolipoyl]-L-lysyl-[protein] + CoA [RHEA:15213]
